# Taurine and hypotaurine metabolism - Polaribacter batillariae
KEGG pathway pbat00430
Organism: Polaribacter batillariae (Prokaryotes > Bacteria > Bacteroidota > Polaribacter)
Projected from a reference pathway through KEGG orthologs, so not all of it need apply to this organism.
Class: Metabolism > Metabolism of other amino acids

## Phosphate acetyltransferase-acetate kinase pathway, acetyl-CoA => acetate (module M00579, complete in this genome)
(1) Acetyl-CoA <=> Acetyl phosphate. Acetyl-CoA + Orthophosphate <=> CoA + Acetyl phosphate (R00230, EC 2.3.1.8). Catalysed by phosphate acetyltransferase: pta (JL193_02400).
(2) Acetyl phosphate <=> Acetate. ATP + Acetate <=> ADP + Acetyl phosphate (R00315, EC 2.7.2.1). Catalysed by acetate kinase: JL193_02405.

## Further reactions
- L-Alanine <=> Pyruvate. L-Alanine + NAD+ + H2O <=> Pyruvate + Ammonia + NADH + H+ (R00396, EC 1.4.1.1). Catalysed by alanine dehydrogenase: JL193_16340.

## Modules complete in this genome
- Phosphate acetyltransferase-acetate kinase pathway, acetyl-CoA => acetate (M00579)
